L-tyrosine biosynthesis in Aspergillus caelatus

Class: Amino-acid biosynthesis. Proteins placed by automatic annotation (unreviewed entries).

Sub-pathway: (4-hydroxyphenyl)pyruvate from prephenate (NADP(+) route)
Step 1 of 1: prephenate dehydrogenase (NADP(+)) (EC 1.3.1.13). Genes: BDV27DRAFT_137085 (A0A5N6ZRJ2)
  prephenate + NADP(+) = 3-(4-hydroxyphenyl)pyruvate + CO2 + NADPH [RHEA:21640]
